Carbohydrate-active enzymes of one genome, by CAZy family (locus or protein name [GenBank protein]).
Glycoside Hydrolases (GH) in 39 proteins; GlycosylTransferases (GT) in 80 proteins; Polysaccharide Lyases (PL) in 2 proteins; Carbohydrate Esterases (CE) in 1 proteins; Carbohydrate-Binding Modules (CBM) in 9 proteins

GH1 (1): MMR1_P3847 [BCX86845.1]
GH2 (1): MMR1_P3851 [BCX86849.1]
GH2+CBMnc (1): MMR1_P1832 [BCX84849.1]
GH3 (2): MMR1_P1287 [BCX84314.1]; MMR1_P0267 [BCX83306.1]
GH5 (1): MMR1_P3070 [BCX86078.1]
GH13 (4): MMR1_P2308 [BCX85324.1]; MMR1_P1821 [BCX84838.1]; MMR1_P2977 [BCX85987.1]; MMR1_P3454 [BCX86462.1]
GH15 (1): MMR1_P0404 [BCX83443.1]
GH17 (2): MMR1_P1469 [BCX84492.1]; MMR1_P3439 [BCX86447.1]
GH17+GT2 (1): MMR1_P1395 [BCX84422.1]
GH19 (1): MMR1_P3595 [BCX86596.1]
GH23 (5): MMR1_P1885 [BCX84902.1]; MMR1_P1791 [BCX84808.1]; MMR1_P0396 [BCX83435.1]; MMR1_P3548 [BCX86549.1]; MMR1_P4286 [BCX87283.1]
GH23+CBM50+CBM50+CBM50 (1): MMR1_P3194 [BCX86202.1]
GH57 (1): MMR1_P0919 [BCX83954.1]
GH73 (1): MMR1_P0789 [BCX83826.1]
GH77 (1): MMR1_P0920 [BCX83955.1]
GH103 (2): MMR1_P0145 [BCX83184.1]; MMR1_P4101 [BCX87098.1]
GH176 (2): MMR1_P1705 [BCX84722.1]; MMR1_P0219 [BCX83258.1]
GHnc (7): MMR1_P2375 [BCX85388.1]; MMR1_P2056 [BCX85073.1]; MMR1_P3117 [BCX86125.1]; MMR1_P1P77 [BCX87558.1]; MMR1_P2P49 [BCX87618.1]; MMR1_P1P40 [BCX87521.1]; MMR1_P4009 [BCX87007.1]
GT1 (3): MMR1_P0499 [BCX83536.1]; MMR1_P1566 [BCX84588.1]; MMR1_P4019 [BCX87017.1]
GT2 (28): MMR1_P3042 [BCX86050.1]; MMR1_P3055 [BCX86063.1]; MMR1_P1217 [BCX84244.1]; MMR1_P3047 [BCX86055.1]; MMR1_P0867 [BCX83903.1]; MMR1_P1216 [BCX84243.1]; MMR1_P2430 [BCX85443.1]; MMR1_P2044 [BCX85061.1]; MMR1_P2440 [BCX85453.1]; MMR1_P2437 [BCX85450.1]; MMR1_P1224 [BCX84251.1]; MMR1_P1929 [BCX84946.1]; MMR1_P2433 [BCX85446.1]; MMR1_P1218 [BCX84245.1]; MMR1_P2434 [BCX85447.1]; MMR1_P3045 [BCX86053.1]; MMR1_P1215 [BCX84242.1]; MMR1_P2421 [BCX85434.1]; MMR1_P2438 [BCX85451.1]; MMR1_P4279 [BCX87276.1]; MMR1_P4429 [BCX87426.1]; MMR1_P3747 [BCX86746.1]; MMR1_P4332 [BCX87329.1]; MMR1_P4333 [BCX87330.1]; MMR1_P4331 [BCX87328.1]; MMR1_P4327 [BCX87324.1]; MMR1_P4280 [BCX87277.1]; MMR1_P3976 [BCX86974.1]
GT2+GT2 (1): MMR1_P4339 [BCX87336.1]
GT4 (20): MMR1_P3021 [BCX86030.1]; MMR1_P2435 [BCX85448.1]; MMR1_P1706 [BCX84723.1]; MMR1_P3044 [BCX86052.1]; MMR1_P2446 [BCX85459.1]; MMR1_P2422 [BCX85435.1]; MMR1_P2453 [BCX85466.1]; MMR1_P1213 [BCX84240.1]; MMR1_P3057 [BCX86065.1]; MMR1_P0865 [BCX83901.1]; MMR1_P2447 [BCX85460.1]; MMR1_P1823 [BCX84840.1]; MMR1_P2429 (fragment) [BCX85442.1]; MMR1_P3864 [BCX86862.1]; MMR1_P3457 [BCX86465.1]; MMR1_P3863 [BCX86861.1]; MMR1_P3858 [BCX86856.1]; MMR1_P3779 [BCX86777.1]; MMR1_P3848 [BCX86846.1]; MMR1_P4326 [BCX87323.1]
GT5 (1): MMR1_P0916 [BCX83951.1]
GT9 (3): MMR1_P1325 [BCX84352.1]; MMR1_P0466 [BCX83503.1]; MMR1_P0465 [BCX83502.1]
GT14 (1): MMR1_P2788 [BCX85799.1]
GT19 (1): MMR1_P1193 [BCX84220.1]
GT26 (1): MMR1_P3058 [BCX86066.1]
GT28 (2): MMR1_P0536 [BCX83573.1]; MMR1_P3391 [BCX86399.1]
GT30 (1): MMR1_P2725 [BCX85736.1]
GT32 (1): MMR1_P1219 [BCX84246.1]
GT35 (3): MMR1_P2320 (fragment) [BCX85336.1]; MMR1_P1106 [BCX84139.1]; MMR1_P0554 [BCX83591.1]
GT51 (3): MMR1_P0893 [BCX83928.1]; MMR1_P1739 [BCX84756.1]; MMR1_P0569 [BCX83606.1]
GT84+GH189+GH94 (1): MMR1_P2398 [BCX85411.1]
GT119 (2): MMR1_P0535 [BCX83572.1]; MMR1_P4100 [BCX87097.1]
GT121 (3): MMR1_P4278 [BCX87275.1]; MMR1_P3856 [BCX86854.1]; MMR1_P3783 [BCX86781.1]
GTnc (4): MMR1_P2443 [BCX85456.1]; MMR1_P2432 [BCX85445.1]; MMR1_P2431 [BCX85444.1]; MMR1_P2454 [BCX85467.1]
PL1 (1): MMR1_P3787 [BCX86785.1]
PL1+CBMnc (1): MMR1_P3795 [BCX86793.1]
CE11 (1): MMR1_P0543 [BCX83580.1]
CBM48+GH13 (2): MMR1_P1822 [BCX84839.1]; MMR1_P0917 [BCX83952.1]
CBM50 (3): MMR1_P1255 [BCX84282.1]; MMR1_P3475 [BCX86481.1]; MMR1_P3989 [BCX86987.1]
CBMnc (1): MMR1_P3792 [BCX86790.1]

This is Methylobacter marinus MR1.